Pathway: Nitrogen metabolism - Lysobacter enzymogenes M497-1
KEGG pathway lem00910
Organism: Lysobacter enzymogenes M497-1 (Prokaryotes > Bacteria > other Gammaproteobacteria > Lysobacter)
Derived from the reference map by orthology, which does not show that the pathway is active here.
Class: Metabolism > Energy metabolism

The biological process of the nitrogen cycle is a complex interplay among different microorganisms catalyzing different reactions, where nitrogen is found in various oxidation states ranging from +5 in nitrate to -3 in ammonia. The core nitrogen cycle involves four reduction pathways and two oxidation pathways. Nitrogen fixation is the process of reducing atmospheric molecular nitrogen to ammonia, a biologically useful reduced form incorporated into amino acids and other vital compounds. The ability of fixing atmospheric nitrogen by the nitrogenase enzyme complex is present in restricted prokaryotes (diazotrophs). The other reduction pathways are assimilatory nitrate reduction and dissimilatory nitrate reduction both for conversion to ammonia, and denitrification. Denitrification is a respiration in which nitrate or nitrite is reduced as a terminal electron acceptor under low oxygen or anoxic conditions, producing gaseous nitrogen compounds (N2, NO and N2O) to the atmosphere. The two oxidation pathways are nitrification and anaerobic ammonium oxidation (anammox). Nitrification is the oxidation of ammonia (NH3) with oxygen into nitrite followed by the oxidation of nitrite into nitrate. The first step is performed by ammonia-oxidizing microorganisms (e.g., Nitrosomonas and Nitrosococcus) and the second step by nitrite-oxidizing microorganisms (e.g., Nitrobacter). Anammox is a biochemical process of oxidizing ammonium (NH4+) into dinitrogen gas (N2) using nitrite as an electron acceptor. It occurs in the anammoxosome, a membrane bound compartment inside the cytoplasm, of anammox bacteria (e.g., Planctomycetes).

Reactions:
Ammonia => L-Glutamine. ATP + L-Glutamate + Ammonia <=> ADP + Orthophosphate + L-Glutamine (R00253, EC 6.3.1.2). Catalysed by glutamine synthetase: glnA (LEN_2141), LEN_4830.
L-Glutamate <=> Ammonia. L-Glutamate + NAD+ + H2O <=> 2-Oxoglutarate + Ammonia + NADH + H+ (R00243, EC 1.4.1.2). Catalysed by glutamate dehydrogenase: gdhA (LEN_2338).
L-Glutamate <=> Ammonia. L-Glutamate + NADP+ + H2O <=> 2-Oxoglutarate + Ammonia + NADPH + H+ (R00248, EC 1.4.1.13). Catalysed by glutamate synthase (NADPH) large chain: gltB (LEN_0293); glutamate synthase (NADPH) small chain: gltD (LEN_0292).
L-Glutamine => L-Glutamate. 2 L-Glutamate + NADP+ <=> L-Glutamine + 2-Oxoglutarate + NADPH + H+ (R00114, EC 1.4.1.13). Catalysed by glutamate synthase (NADPH) large chain: gltB; glutamate synthase (NADPH) small chain: gltD.
CO2 => HCO3-. HCO3- + H+ <=> CO2 + H2O (R10092, EC 4.2.1.1). Catalysed by carbonic anhydrase: cynT (LEN_2010), LEN_2362; carbonic anhydrase: LEN_3029.
2-Nitropropane => Nitrite. Ethylnitronate + Oxygen + Reduced FMN <=> Acetaldehyde + Nitrite + FMN + H2O (R00025, EC 1.13.12.16). Catalysed by nitronate monooxygenase: LEN_4712.
